Tetrahydrofolylpolyglutamate biosynthesis in Rhamnella rubrinervis

Class: Cofactor biosynthesis. Proteins placed by automatic annotation (unreviewed entries).

Member: tetrahydrofolate synthase (EC 6.3.2.17). Genes: FNV43_RR24735 (A0A8K0GLH5)
  (6S)-5,6,7,8-tetrahydrofolyl-(gamma-L-Glu)(n) + L-glutamate + ATP = (6S)-5,6,7,8-tetrahydrofolyl-(gamma-L-Glu)(n+1) + ADP + phosphate + H(+) [RHEA:10580]
